Pathway: connexin signaling pathway
Species: Heterocephalus glaber
Database: Rat Genome Database Pathway Ontology annotations
Identifier: PW:0000334
Parent terms: is a cell-cell signaling pathway
Evidence codes: ISO sequence orthology

Genes annotated directly (4):
- Gja1 (gap junction protein alpha 1): ISO PMID:15381756
- Gja4 (gap junction protein alpha 4): ISO PMID:15381756
- Gja5 (gap junction protein alpha 5): ISO PMID:15381756
- Gjc1 (gap junction protein gamma 1): ISO PMID:15381756
